272917.10 (emmamglass/ProbioticsAndWomensHealth): Fructose and mannose metabolism
Organism: Planococcus chinensis
14 reactions and 23 genes.
The model file names no subsystems; reactions are grouped by the subsystem or pathway that their identifiers have in BiGG, VMH, KEGG or MetaCyc, so a group may be only a fragment of its pathway.
Gene identifiers with a prefix, such as pgq:FK545_19610, appear to be sequence matches in KEGG and can belong to other species.

reaction | equation | compartment | EC | gene rule | PMID
Protein-N(pai)-phosphohistidine:sugar N(pai)-phosphotransferase | Sorbitol + Protein N-pros-phosphohistidine <=> D-mannitol-1-phosphate + Protein histidine | cytosol | 2.7.1.69 | pgq:FK545_19610 or pgq:FK545_19605 or pgq:FK545_19615 | -
D-Mannitol-1-Phosphate:Nad+ 5-Oxidoreductase | NAD + D-mannitol-1-phosphate <=> NADH + H+ + 6-O-phosphonato-beta-D-fructofuranose | cytosol | 1.1.1.140 | pgq:FK545_11835 or vir:X953_16830 | -
ATP:D-fructose 6-phosphotransferase | ATP + D-Fructose <=> ADP + H+ + 6-O-phosphonato-beta-D-fructofuranose | cytosol | 2.7.1.1, 2.7.1.4 | pana:BBH88_05540 or pchi:PC41400_10730 | -
D-mannose-6-phosphate aldose-ketose-isomerase | D-mannose-6-phosphate <=> 6-O-phosphonato-beta-D-fructofuranose | cytosol | 5.3.1.8 | mhu:Mhun_3065 | -
Protein-N(pai)-phosphohistidine:sugar N(pai)-phosphotransferase | Protein N-pros-phosphohistidine + D-Fructose <=> D-fructose-1-phosphate + Protein histidine | cytosol | 2.7.1.69 | pana:BBH88_12045 | -
D-Fructose 1-phosphate D-glyceraldehyde-3-phosphate-lyase | D-fructose-1-phosphate <=> D-Glyceraldehyde + Glycerone-phosphate | cytosol | 4.1.2.13 | pgq:FK545_03300 or pgq:FK545_12125 | -
Fructose-1-Phosphate Kinase | ATP + D-fructose-1-phosphate <=> ADP + H+ + D-fructose-1,6-bisphosphate | cytosol | 2.7.1.56 | pgq:FK545_17470 | -
Protein-N(pai)-phosphohistidine:sugar N(pai)-phosphotransferase | D-Mannitol + Protein N-pros-phosphohistidine <=> 1-O-phosphonato-D-mannitol + Protein histidine | cytosol | 2.7.1.69 | pgq:FK545_11825 or pdg:BCM40_07530 or phc:BBI08_04505 or dat:HRM2_08670 | -
Protein-N(pai)-phosphohistidine:sugar N(pai)-phosphotransferase | beta-D-Mannose + Protein N-pros-phosphohistidine <=> D-mannose-6-phosphate + Protein histidine | cytosol | 2.7.1.69 | lzh:D1B17_12095 | -
L-fucose:NAD+ 1-oxidoreductase | L-Fucose + NAD <=> L-Fucono-1,5-lactone + NADH + H+ | cytosol | 1.1.1.122 | pgq:FK545_11505 | -
D-Allose-6-Phosphate Aldose-Ketose-Isomerase | D-Allose 6-phosphate <=> Allulose 6-phosphate | cytosol | 5.3.1.- | tte:TTE0146 or pgq:FK545_03245 | -
Mannose-1-Phosphate Guanylyltransferase | D-Mannose1-phosphate + GTP => PPi + GDP-mannose | cytosol | 2.7.7.13 | ful:C4N20_04100 or mhu:Mhun_3065 | -
alpha-D-Glucose aldose-ketose-isomerase | ALPHA-D-GLUCOSE <=> D-Fructose | cytosol | 5.3.1.5 | pgq:FK545_10700 | -
beta-D-Fructan fructohydrolase | Levan + H2O <=> D-Fructose | cytosol | 3.2.1.80 | marf:CJ739_2575 | -